EMBL GEMs Marinomonas aquimarina CECT 5080: TCA cycle
Organism: Marinomonas aquimarina CECT 5080
3 reactions and 4 genes.
The model file names no subsystems; reactions are grouped by the subsystem or pathway that their identifiers have in BiGG, VMH, KEGG or MetaCyc, so a group may be only a fragment of its pathway.

- ATP + Bicarbonate + Pyruvate -> ADP + H+ + Oxaloacetate + Phosphate in the cytosol. Pyruvate carboxylase (EC 6.4.1.1), encoded by WP_067206683.1.
- NAD+ + Dihydrolipoamide -> H+ + NADH + Lipoamide in the cytosol. Pyruvate dehydrogenase (dihydrolipoamide dehydrogenase) reversible (EC 1.8.1.4), encoded by WP_015912827.1 or WP_067210806.1.
- 2-Oxoglutarate + H+ + Lipoamide <-> CO2 + S Succinyldihydrolipoamide in the cytosol. Oxoglutarate dehydrogenase (lipoamide) (EC 1.2.4.2), encoded by WP_067332974.1.

Genes: WP_067332974.1, WP_067206683.1, WP_015912827.1, WP_067210806.1